# Enzyme classification > EC_1 oxidoreductases > EC_1.7 oxidoreductase acting on other nitrogenous compound as donor

Organism: Calamus simplicifolius
Source: MapMan bin assignment (PLAZA 5.0)

Genes assigned to this bin (2):
- CALSI_Maker00036856
- CALSI_Maker00020661

Identifier: 50.1.7
Parent bin: Enzyme classification > EC_1 oxidoreductases
